# Lipid metabolism > glycerolipid biosynthesis > phosphatidylethanolamine > mitochondrial phosphatidylserine decarboxylation pathway > membrane juxtaposition-dependent route

Organism: Utricularia gibba
Source: MapMan bin assignment (PLAZA 5.0)

Lipid metabolism > glycerolipid biosynthesis > phosphatidylethanolamine > mitochondrial phosphatidylserine decarboxylation pathway > membrane juxtaposition-dependent route > MICOS complex (3):
- unitig_0.g2479
- unitig_26.g9866
- unitig_27.g25017

Identifier: 5.2.4.3.2
Parent bin: Lipid metabolism > glycerolipid biosynthesis > phosphatidylethanolamine > mitochondrial phosphatidylserine decarboxylation pathway
Child terms with annotated genes: Lipid metabolism > glycerolipid biosynthesis > phosphatidylethanolamine > mitochondrial phosphatidylserine decarboxylation pathway > membrane juxtaposition-dependent route > MICOS complex (3)
